A KEGG organism pathway
Organism: Comamonas aquatica (Prokaryotes > Bacteria > Betaproteobacteria > Comamonas)
The steps and any description are KEGG's general ones. This genome's genes are matched to them by orthology.

[Genes]
mutS (KAQ61_03530): DNA mismatch repair protein MutS [K03555]
mutL (KAQ61_02640): DNA mismatch repair endonuclease MutL [K03572]
KAQ61_13375: UvrD-helicase domain-containing protein [K03657; EC 5.6.2.4]
sbcB (KAQ61_07620): exodeoxyribonuclease I [K01141; EC 3.1.11.1]
xseA (KAQ61_06650): exodeoxyribonuclease VII large subunit [K03601; EC 3.1.11.6]
xseB (KAQ61_03110): exodeoxyribonuclease VII small subunit [K03602; EC 3.1.11.6]
recJ (KAQ61_01225): single-stranded-DNA-specific exonuclease RecJ [K07462; EC 3.1.-.-]
ssb (KAQ61_15885): single-stranded DNA-binding protein [K03111]
dnaE (KAQ61_07640): DNA polymerase III subunit alpha [K02337; EC 2.7.7.7]
KAQ61_16620: DNA polymerase III subunit beta [K02338; EC 2.7.7.7]
dnaX (KAQ61_10305): DNA polymerase III subunit gamma/tau [K02343; EC 2.7.7.7]
KAQ61_15840: DNA polymerase III subunit delta [K02340; EC 2.7.7.7]
KAQ61_08745: DNA polymerase III subunit delta' [K02341; EC 2.7.7.7]
KAQ61_11315: 3'-5' exonuclease [K02342; EC 2.7.7.7]
dnaQ (KAQ61_06190): DNA polymerase III subunit epsilon [K02342; EC 2.7.7.7]
KAQ61_06575: DNA polymerase III subunit chi [K02339; EC 2.7.7.7]
ligA (KAQ61_06115): NAD-dependent DNA ligase LigA [K01972; EC 6.5.1.2]
KAQ61_09995: Dam family site-specific DNA-(adenine-N6)-methyltransferase [K06223; EC 2.1.1.72]

This pathway is Mismatch repair - Comamonas aquatica.
KEGG pathway caqt03430
Class: Genetic Information Processing > Replication and repair
